One subsystem of EMBL GEMs Vibrio coralliilyticus OCN014, a genome-scale metabolic model of Vibrio coralliilyticus OCN014: 3 reactions and 4 genes.
The model file names no subsystems; reactions are grouped by the subsystem or pathway that their identifiers have in BiGG, VMH, KEGG or MetaCyc, so a group may be only a fragment of its pathway.

1. Glycine C acetyltransferase  irreversible, EC 2.3.1.37
   L-2-Amino-3-oxobutanoate + Coenzyme A → Acetyl-CoA + Glycine  (cytosol)
   Genes: WP_019274389.1

2. L-allo-Threonine Aldolase, EC 4.1.2.5
   L-Allo-threonine → Acetaldehyde + Glycine  (cytosol)
   Genes: P6988_RS22760 [WP_006961444_1] or WP_040121495.1 or WP_040121890.1

3. Threonine aldolase, EC 4.1.2.5
   L-Threonine → Acetaldehyde + Glycine  (cytosol)
   Genes: P6988_RS22760 [WP_006961444_1] or WP_040121495.1 or WP_040121890.1

Subsystem: Glycine, serine, alanine, and threonine metabolism